Type V secretion system in Methylomagnum ishizawai RS11D-Pr

Genome GCF_019670005.1 (Gammaproteobacteria); 3 of 4 orthologous groups present.

- FhaC, Two-partner (type Vb) secretion system  protein, HlyB/FhaC/ShlB/HecB family (COG2831): K5658_RS10160 (WP_221066808.1, 544 aa), K5658_RS20945 (WP_221067168.1, 525 aa)
- TamB, Autotransporter translocation and assembly protein TamB (COG2911): K5658_RS11670 (WP_221063306.1, 1330 aa)
- Hia, Type Vc autotransporter adhesin, Ata/Hia family (COG5295): K5658_RS10360 (WP_221066844.1, 1381 aa)
Not found in this genome: EstA (COG5571)
